Regulon: Tp6g10570 targets
Species: Thellungiella parvula
Database: PlantRegMap
Method: promoter motif matches that lie in conserved elements or pass the FunTFBS conservation filter

Targets with a functional binding site (FunTFBS) (40):
Tp3g11140, Tp6g17980, Tp5g33060, Tp3g22730, Tp5g04910, Tp6g33390, Tp4g03750, Tp7g29400, Tp1g01340, Tp4g21250, Tp3g19170, Tp7g14970, Tp5g27260, Tp1g02950, Tp6g17320, Tp7g23540, Tp1g16450, Tp1g32760, Tp7g33790, Tp1g13790, Tp6g36160, Tp1g38270, Tp6g40490, Tp7g25690, Tp2g13940,
Tp7g28890, Tp3g04970, Tp6g14530, Tp5g02250, Tp5g07630, Tp2g16080, Tp6g17990, Tp7g27950, Tp3g32990, Tp2g26500, Tp1g00930, Tp3g13620, Tp5g31460, Tp4g11070, Tp4g17780

Targets with a motif in a conserved element (175):
Tp1g05480, Tp6g03920, Tp6g24970, Tp1g08320, Tp1g30640, Tp4g23870, Tp7g22940, Tp3g01770, Tp4g00290, Tp1g12940, Tp3g16840, Tp2g16350, Tp6g38960, Tp1g11030, Tp1g39920, Tp5g08290, Tp6g18830, Tp4g15110, Tp6g39700, Tp4g25010, Tp4g15940, Tp5g01570, Tp4g28380, Tp7g17880, Tp3g00820,
Tp7g06200, Tp7g22220, Tp7g26940, Tp3g21840, Tp4g29060, Tp6g16870, Tp5g33650, Tp4g17910, Tp6g01350, Tp6g08980, Tp7g30820, Tp4g18370, Tp5g11810, Tp5g31240, Tp7g32410, Tp6g31890, Tp5g26660, Tp6g03350, Tp4g13680, Tp3g04070, Tp7g30410, Tp4g00780, Tp7g18490, Tp1g07360, Tp7g16390,
Tp4g04680, Tp2g26050, Tp4g05980, Tp2g14150, Tp6g40800, Tp5g34480, Tp1g07780, Tp7g12930, Tp1g08400, Tp6g01660, Tp7g12200, Tp6g26840, Tp2g22840, Tp5g34050, Tp1g28550, Tp1g40290, Tp5g34090, Tp5g31290, Tp4g13880, Tp6g31750, Tp1g17720, Tp3g02140, Tp6g12800, Tp3g32960, Tp7g20200,
Tp7g15570, Tp5g13080, Tp4g18720, Tp7g35550, Tp2g21240, Tp6g33240, Tp1g10070, Tp1g11290, Tp1g24780, Tp2g05090, Tp2g30550, Tp1g08330, Tp4g15760, Tp5g02520, Tp3g32240, Tp1g01710, Tp7g16220, Tp7g12310, Tp6g37650, Tp4g15690, Tp4g28620, Tp1g34500, Tp1g04610, Tp6g38180, Tp1g12510,
Tp5g25060, Tp4g13690, Tp5g00890, Tp1g36630, Tp4g26240, Tp1g18280, Tp6g16230, Tp1g37070, Tp3g11900, Tp5g07040, Tp3g02720, Tp5g35930, Tp3g21120, Tp3g11700, Tp3g01270, Tp7g28270, Tp3g14570, Tp5g29490, Tp6g18640, Tp4g29780, Tp1g00590, Tp6g40910, Tp3g03710, Tp6g10230, Tp5g32850,
Tp2g04520, Tp5g17930, Tp2g16770, Tp5g19910, Tp5g08420, Tp5g33780, Tp7g33700, Tp1g40300, Tp1g41050, Tp3g02710, Tp1g03920, Tp4g20300, Tp3g05380, Tp7g18480, Tp4g15270, Tp5g32390, Tp6g19600, Tp5g04220, Tp4g15950, Tp6g02410, Tp1g04680, Tp5g14500, Tp6g37660, Tp5g12190, Tp1g03670,
Tp2g22990, Tp6g35640, Tp4g29050, Tp1g02850, Tp5g31250, Tp7g29750, Tp5g02150, Tp4g20890, Tp2g27690, Tp2g25670, Tp6g19030, Tp6g17010, Tp6g18910, Tp6g31430, Tp5g04380, Tp4g14020, Tp3g00430, Tp1g33770, Tp6g02980, Tp6g32440, Tp7g20280, Tp2g01580, Tp2g22980, Tp5g26710, Tp5g20330
